Organism: Selaginella moellendorffii
Source: MapMan bin assignment (PLAZA 5.0)

Genes assigned to this bin (27):
SMO115G0078 SMO116G0098 SMO117G0222 SMO118G0548 SMO119G0018 SMO139G0037 SMO142G0063 SMO164G0246 SMO169G0280 SMO172G0212 SMO203G0209 SMO205G0014 SMO259G0006 SMO270G0122 SMO304G0062 SMO325G0002 SMO334G0119 SMO339G0067 SMO340G0112 SMO343G0076 SMO347G0097 SMO347G0158 SMO347G0396 SMO353G0174 SMO358G0016
SMO364G0723 SMO367G0386

MapMan bin: Protein homeostasis > ubiquitin-proteasome system > ubiquitin-fold protein conjugation > Cullin-based ubiquitylation complexes > SKP1-CUL1-FBX (SCF) E3 ubiquitin ligase complexes > F-BOX substrate adaptor activities > substrate adaptor (FBX)
Identifier: 19.2.2.8.1.4.3
Parent bin: Protein homeostasis > ubiquitin-proteasome system > ubiquitin-fold protein conjugation > Cullin-based ubiquitylation complexes > SKP1-CUL1-FBX (SCF) E3 ubiquitin ligase complexes > F-BOX substrate adaptor activities
